MapMan bin: Protein biosynthesis > organelle machinery > translation elongation > elongation factor (EF-G)
Species: Calamus simplicifolius
Database: MapMan bin assignment (PLAZA 5.0)
Identifier: 17.7.4.3
Parent bin: Protein biosynthesis > organelle machinery > translation elongation

Genes assigned to this bin (2):
- CALSI_Maker00026525
- CALSI_Maker00003750
